Organism: Cryobacterium fucosi. Proteins placed by automatic annotation (unreviewed entries).

Member: molybdopterin molybdotransferase (EC 2.10.1.1). Genes: E3T48_13930 (A0A4R9B124)
  adenylyl-molybdopterin + molybdate = Mo-molybdopterin + AMP + H(+) [RHEA:35047]
Member: GTP 3',8-cyclase (EC 4.1.99.22). Genes: moaA (E3T48_13945, A0A4R9B1K7)
  GTP + AH2 + S-adenosyl-L-methionine = (8S)-3',8-cyclo-7,8-dihydroguanosine 5'-triphosphate + 5'-deoxyadenosine + L-methionine + A + H(+) [RHEA:49576]
Member: cyclic pyranopterin monophosphate synthase (EC 4.6.1.17). Genes: moaC (E3T48_13925, A0A4R9B1Q8)
  (8S)-3',8-cyclo-7,8-dihydroguanosine 5'-triphosphate = cyclic pyranopterin phosphate + diphosphate [RHEA:49580]
Other members. Genes: E3T48_14015 (A0A4R9B1N5)

Pathway: molybdopterin biosynthesis (cofactor biosynthesis) in Cryobacterium fucosi.
